Pathway: Pyrimidine metabolism - Shewanella decolorationis
KEGG pathway sdeo00240
Organism: Shewanella decolorationis (Prokaryotes > Bacteria > other Gammaproteobacteria > Shewanella)
Projected from a reference pathway through KEGG orthologs, so not all of it need apply to this organism.
Class: Metabolism > Nucleotide metabolism

[Pyrimidine deoxyribonucleotide biosynthesis, UDP => dTTP (module M00938, complete in this genome)]
1) UDP => dUDP. dUDP + Thioredoxin disulfide + H2O <=> Thioredoxin + UDP (R02018, EC 1.17.4.1). Catalysed by ribonucleoside-diphosphate reductase alpha chain: nrdA (D0436_10130); ribonucleoside-diphosphate reductase beta chain: nrdB (D0436_10125).
2) dUDP <=> dUTP. ATP + dUDP <=> ADP + dUTP (R02331, EC 2.7.4.6). Catalysed by nucleoside-diphosphate kinase: ndk (D0436_12025).
3) dUTP => dUMP. dUTP + H2O <=> dUMP + Diphosphate (R02100, EC 3.6.1.23). Catalysed by dUTP diphosphatase: dut (D0436_20260).
4) dUMP => dTMP. dUMP + 5,10-Methylenetetrahydrofolate <=> Dihydrofolate + dTMP (R02101, EC 2.1.1.45). Catalysed by thymidylate synthase: D0436_07460, thyA (D0436_16105).
5) dTMP => dTDP. ATP + dTMP <=> ADP + dTDP (R02094, EC 2.7.4.9). Catalysed by dTMP kinase: tmk (D0436_11575).
6) dTDP <=> dTTP. ATP + dTDP <=> ADP + dTTP (R02093, EC 2.7.4.6). Catalysed by nucleoside-diphosphate kinase: ndk.

[Pyrimidine ribonucleotide biosynthesis, UMP => UDP/UTP,CDP/CTP (module M00052, complete in this genome)]
1) UMP <=> UDP. ATP + UMP <=> ADP + UDP (R00158, EC 2.7.4.22). Catalysed by uridylate kinase: pyrH (D0436_14980).
2) UDP <=> UTP. ATP + UDP <=> ADP + UTP (R00156, EC 2.7.4.6). Catalysed by nucleoside-diphosphate kinase: ndk.
3) UTP => CTP. ATP + UTP + Ammonia <=> ADP + Orthophosphate + CTP (R00571, EC 6.3.4.2). Catalysed by CTP synthase: D0436_16655. Alternatively: ATP + UTP + L-Glutamine + H2O <=> ADP + Orthophosphate + CTP + L-Glutamate (R00573, EC 6.3.4.2). Catalysed by CTP synthase: D0436_16655.
4) CTP <=> CDP. ATP + CDP <=> ADP + CTP (R00570, EC 2.7.4.6). Catalysed by nucleoside-diphosphate kinase: ndk.

[Deoxyribonucleotide biosynthesis, ADP/GDP/CDP/UDP => dATP/dGTP/dCTP/dUTP (module M00053, complete in this genome)]
1) ADP => dADP. dADP + Thioredoxin disulfide + H2O <=> Thioredoxin + ADP (R02017, EC 1.17.4.1). Catalysed by ribonucleoside-diphosphate reductase alpha chain: nrdA; ribonucleoside-diphosphate reductase beta chain: nrdB.
2) dADP => dATP. ATP + dADP <=> ADP + dATP (R01137, EC 2.7.4.6). Catalysed by nucleoside-diphosphate kinase: ndk.
3) New starting compound: GDP => dGDP. dGDP + Thioredoxin disulfide + H2O <=> GDP + Thioredoxin (R02019, EC 1.17.4.1). Catalysed by ribonucleoside-diphosphate reductase alpha chain: nrdA; ribonucleoside-diphosphate reductase beta chain: nrdB.
4) dGDP => dGTP. ATP + dGDP <=> ADP + dGTP (R01857, EC 2.7.4.6). Catalysed by nucleoside-diphosphate kinase: ndk.
5) New starting compound: CDP => dCDP. dCDP + Thioredoxin disulfide + H2O <=> Thioredoxin + CDP (R02024, EC 1.17.4.1). Catalysed by ribonucleoside-diphosphate reductase alpha chain: nrdA; ribonucleoside-diphosphate reductase beta chain: nrdB.
6) dCDP <=> dCTP. ATP + dCDP <=> ADP + dCTP (R02326, EC 2.7.4.6). Catalysed by nucleoside-diphosphate kinase: ndk.
7) New starting compound: UDP => dUDP. Reaction R02018 (nrdA, nrdB), as in step 1 of module M00938.
8) dUDP <=> dUTP. Reaction R02331 (ndk), as in step 2 of module M00938.

[De novo pyrimidine biosynthesis, glutamine (+ PRPP) => UMP (module M00051, partly present)]
1) L-Glutamine => Carbamoyl phosphate. 2 ATP + L-Glutamine + HCO3- + H2O <=> 2 ADP + Orthophosphate + L-Glutamate + Carbamoyl phosphate (R00575, EC 6.3.5.5). Catalysed by carbamoyl-phosphate synthase large subunit: carB (D0436_06305); carbamoyl-phosphate synthase small subunit: carA (D0436_06300).
2) Carbamoyl phosphate => N-Carbamoyl-L-aspartate. Carbamoyl phosphate + L-Aspartate <=> Orthophosphate + N-Carbamoyl-L-aspartate (R01397, EC 2.1.3.2). Catalysed by aspartate carbamoyltransferase catalytic subunit: D0436_16265.
3) N-Carbamoyl-L-aspartate <=> (S)-Dihydroorotate. (S)-Dihydroorotate + H2O <=> N-Carbamoyl-L-aspartate (R01993, EC 3.5.2.3). Catalysed by dihydroorotase: pyrC (D0436_17700).
4) (S)-Dihydroorotate <=> Orotate. (S)-Dihydroorotate + Quinone <=> Orotate + Hydroquinone (R01868, EC 1.3.5.2). Catalysed by dihydroorotate dehydrogenase: pyrD (D0436_11475).
5) Orotate + 5-Phospho-alpha-D-ribose 1-diphosphate <=> Orotidine 5'-phosphate. Orotidine 5'-phosphate + Diphosphate <=> Orotate + 5-Phospho-alpha-D-ribose 1-diphosphate (R01870, EC 2.4.2.10). Catalysed by orotate phosphoribosyltransferase: pyrE (D0436_20280).
6) Orotidine 5'-phosphate => UMP. Orotidine 5'-phosphate <=> UMP + CO2 (R00965, EC 4.1.1.23). Catalysed by orotidine-5'-phosphate decarboxylase: pyrF (D0436_10205).

[Further reactions]
* Uracil => UMP. UMP + Diphosphate <=> Uracil + 5-Phospho-alpha-D-ribose 1-diphosphate (R00966, EC 2.4.2.9). Catalysed by uracil phosphoribosyltransferase: upp (D0436_13575).
* UMP => Uridine. UMP + H2O <=> Uridine + Orthophosphate (R00963, EC 3.1.3.5, 3.1.3.-). Catalysed by 5'-nucleotidase: D0436_07305; 5'-nucleotidase: D0436_13590; 5'/3'-nucleotidase: surE (D0436_16625); pyrimidine 5'-nucleotidase: yjjG (D0436_02800); 5'-nucleotidase / UDP-sugar diphosphatase: ushA (D0436_13045).
* Uridine => UMP. ATP + Uridine <=> ADP + UMP (R00964, EC 2.7.1.48). Catalysed by uridine kinase: udk (D0436_11595).
* UMP => Uracil. UMP + H2O <=> Uracil + D-Ribose 5-phosphate (R12955, EC 3.2.2.10). Catalysed by pyrimidine/purine-5'-nucleotide nucleosidase: ppnN (D0436_15335).
* Uridine => UMP. UTP + Uridine <=> UDP + UMP (R00967). Catalysed by uridine kinase: udk.
* Uridine => UMP. GTP + Uridine <=> GDP + UMP (R00968, EC 2.7.1.48). Catalysed by uridine kinase: udk.
* Uridine => UMP. ITP + Uridine <=> IDP + UMP (R00970). Catalysed by uridine kinase: udk.
* Uridine => Uracil. Uridine + H2O <=> Uracil + D-Ribose (R01080, EC 3.2.2.3, 3.2.2.8). Catalysed by pyrimidine-specific ribonucleoside hydrolase: rihA (D0436_04760).
* Uridine <=> Uracil. Uridine + Orthophosphate <=> Uracil + alpha-D-Ribose 1-phosphate (R01876, EC 2.4.2.2, 2.4.2.3). Catalysed by uridine phosphorylase: udp (D0436_19735), D0436_20390; purine/pyrimidine-nucleoside phosphorylase: D0436_02330.
* Uridine => UMP. dGTP + Uridine <=> dGDP + UMP (R01880). Catalysed by uridine kinase: udk.
* Uridine => UMP. dTTP + Uridine <=> dTDP + UMP (R02097). Catalysed by uridine kinase: udk.
* Uridine => UMP. dCTP + Uridine <=> dCDP + UMP (R02327). Catalysed by uridine kinase: udk.
* Uridine => UMP. dUTP + Uridine <=> dUDP + UMP (R02332). Catalysed by uridine kinase: udk.
* dUMP => dUDP. ATP + dUMP <=> ADP + dUDP (R02098, EC 2.7.4.9). Catalysed by dTMP kinase: tmk.
* dUMP => Deoxyuridine. dUMP + H2O <=> Deoxyuridine + Orthophosphate (R02102, EC 3.1.3.5, 3.1.3.89, 3.1.3.-). Catalysed by 5'-nucleotidase: D0436_07305; 5'-nucleotidase: D0436_13590; 5'/3'-nucleotidase: surE; 5'-deoxynucleotidase: yfbR (D0436_09780); pyrimidine 5'-nucleotidase: yjjG; 5'-nucleotidase / UDP-sugar diphosphatase: ushA.
* Deoxyuridine => dUMP. ATP + Deoxyuridine <=> ADP + dUMP (R02099, EC 2.7.1.21). Catalysed by thymidine kinase: D0436_08065.
* Deoxyuridine <=> Uracil. Deoxyuridine + Orthophosphate <=> Uracil + 2-Deoxy-D-ribose 1-phosphate (R02484, EC 2.4.2.3, 2.4.2.4). Catalysed by uridine phosphorylase: udp, D0436_20390; thymidine phosphorylase: deoA (D0436_06735).
* dTMP => Thymidine. dTMP + H2O <=> Thymidine + Orthophosphate (R01569, EC 3.1.3.5, 3.1.3.89, 3.1.3.-). Catalysed by 5'-nucleotidase: D0436_07305; 5'-nucleotidase: D0436_13590; 5'/3'-nucleotidase: surE; 5'-deoxynucleotidase: yfbR; pyrimidine 5'-nucleotidase: yjjG; 5'-nucleotidase / UDP-sugar diphosphatase: ushA.
* Thymidine => dTMP. ATP + Thymidine <=> ADP + dTMP (R01567, EC 2.7.1.21). Catalysed by thymidine kinase: D0436_08065.
* dTMP => Thymine. dTMP + H2O <=> Thymine + 2-Deoxy-D-ribose 1-phosphate (R12956, EC 3.2.2.10). Catalysed by pyrimidine/purine-5'-nucleotide nucleosidase: ppnN.
* Thymidine <=> Thymine + 2-Deoxy-D-ribose 1-phosphate. Thymidine + Orthophosphate <=> Thymine + 2-Deoxy-D-ribose 1-phosphate (R01570, EC 2.4.2.2, 2.4.2.4). Catalysed by thymidine phosphorylase: deoA; purine/pyrimidine-nucleoside phosphorylase: D0436_02330.
* dTTP => dTMP. dTTP + H2O <=> dTMP + Diphosphate (R11323, EC 3.6.1.9, 3.6.1.-). Catalysed by nucleoside triphosphate diphosphatase: mazG (D0436_16660); nucleoside triphosphate pyrophosphatase: D0436_19550.
* UTP => UMP. UTP + H2O <=> UMP + Diphosphate (R00662, EC 3.6.1.9, 3.6.1.-). Catalysed by nucleoside triphosphate diphosphatase: mazG; nucleoside triphosphate pyrophosphatase: D0436_19550; UTP pyrophosphatase: D0436_13900.
* UTP => dUTP. UTP + Formate <=> dUTP + CO2 + H2O (R11635, EC 1.1.98.6). Catalysed by ribonucleoside-triphosphate reductase (formate): nrdD (D0436_11905), nrdD (D0436_13875).
* CTP => CMP. CTP + H2O <=> CMP + Diphosphate (R00515, EC 3.6.1.9, 3.6.1.-). Catalysed by nucleoside triphosphate diphosphatase: mazG; nucleoside triphosphate pyrophosphatase: D0436_19550.
* CMP => Cytosine. CMP + H2O <=> Cytosine + D-Ribose 5-phosphate (R00510, EC 3.2.2.10). Catalysed by pyrimidine/purine-5'-nucleotide nucleosidase: ppnN.
* Cytosine => Uracil. Cytosine + H2O <=> Uracil + Ammonia (R00974, EC 3.5.4.1). Catalysed by cytosine/creatinine deaminase: D0436_15795.
* Cytosine <=> Cytidine. Cytidine + Orthophosphate <=> Cytosine + alpha-D-Ribose 1-phosphate (R02296, EC 2.4.2.2). Catalysed by purine/pyrimidine-nucleoside phosphorylase: D0436_02330.
* Cytidine => CMP. ATP + Cytidine <=> ADP + CMP (R00513, EC 2.7.1.48). Catalysed by uridine kinase: udk.
* CMP => Cytidine. CMP + H2O <=> Cytidine + Orthophosphate (R00511, EC 3.1.3.5, 3.1.3.-). Catalysed by 5'-nucleotidase: D0436_07305; 5'-nucleotidase: D0436_13590; 5'/3'-nucleotidase: surE; pyrimidine 5'-nucleotidase: yjjG; 5'-nucleotidase / UDP-sugar diphosphatase: ushA.
* Cytidine => CMP. UTP + Cytidine <=> UDP + CMP (R00516). Catalysed by uridine kinase: udk.
* CMP <=> CDP. ATP + CMP <=> ADP + CDP (R00512, EC 2.7.4.25). Catalysed by CMP/dCMP kinase: cmk (D0436_10180).
* dCMP => Deoxycytidine. dCMP + H2O <=> Deoxycytidine + Orthophosphate (R01664, EC 3.1.3.5, 3.1.3.89, 3.1.3.-). Catalysed by 5'-nucleotidase: D0436_07305; 5'-nucleotidase: D0436_13590; 5'/3'-nucleotidase: surE; 5'-deoxynucleotidase: yfbR; pyrimidine 5'-nucleotidase: yjjG; 5'-nucleotidase / UDP-sugar diphosphatase: ushA.
* dCMP <=> dCDP. ATP + dCMP <=> ADP + dCDP (R01665, EC 2.7.4.25). Catalysed by CMP/dCMP kinase: cmk.
* 2'-Deoxy-5-hydroxymethylcytidine-5'-diphosphate => 2'-Deoxy-5-hydroxymethylcytidine-5'-triphosphate. 2'-Deoxy-5-hydroxymethylcytidine-5'-diphosphate + ATP <=> 2'-Deoxy-5-hydroxymethylcytidine-5'-triphosphate + ADP (R00139, EC 2.7.4.6). Catalysed by nucleoside-diphosphate kinase: ndk.
* Deoxycytidine => Deoxyuridine. Deoxycytidine + H2O <=> Deoxyuridine + Ammonia (R02485, EC 3.5.4.5). Catalysed by cytidine deaminase: cdd (D0436_13725).
* dCTP => dUTP. dCTP + H2O <=> dUTP + Ammonia (R02325, EC 3.5.4.13). Catalysed by dCTP deaminase: dcd (D0436_11590).
* Cytidine => CMP. GTP + Cytidine <=> GDP + CMP (R00517, EC 2.7.1.48). Catalysed by uridine kinase: udk.
* Cytidine => CMP. dATP + Cytidine <=> dADP + CMP (R01548). Catalysed by uridine kinase: udk.
* Cytidine => Uridine. Cytidine + H2O <=> Uridine + Ammonia (R01878, EC 3.5.4.5). Catalysed by cytidine deaminase: cdd.
* Cytidine => CMP. dGTP + Cytidine <=> dGDP + CMP (R02091). Catalysed by uridine kinase: udk.
* Cytidine => Cytosine. Cytidine + H2O <=> Cytosine + D-Ribose (R02137, EC 3.2.2.8). Catalysed by pyrimidine-specific ribonucleoside hydrolase: rihA.
* Cytidine => CMP. dCTP + Cytidine <=> dCDP + CMP (R02371). Catalysed by uridine kinase: udk.
* Cytidine => CMP. dUTP + Cytidine <=> dUDP + CMP (R02372). Catalysed by uridine kinase: udk.
* CTP => dCTP. CTP + Formate <=> dCTP + CO2 + H2O (R11636, EC 1.1.98.6). Catalysed by ribonucleoside-triphosphate reductase (formate): nrdD.
* 5-Methylcytosine => Thymine. 5-Methylcytosine + H2O <=> Thymine + Ammonia (R01411, EC 3.5.4.1). Catalysed by cytosine/creatinine deaminase: D0436_15795.
* 2',3'-Cyclic UMP => 3'-UMP. 2',3'-Cyclic UMP + H2O <=> 3'-UMP (R03538, EC 3.1.4.16). Catalysed by 2',3'-cyclic-nucleotide 2'-phosphodiesterase / 3'-nucleotidase: D0436_17190.
* 3'-UMP => Uridine. 3'-UMP + H2O <=> Uridine + Orthophosphate (R01877, EC 3.1.3.6). Catalysed by 2',3'-cyclic-nucleotide 2'-phosphodiesterase / 3'-nucleotidase: D0436_17190; 5'/3'-nucleotidase: surE.
* 2',3'-Cyclic CMP => 3'-CMP. 2',3'-Cyclic CMP + H2O <=> 3'-CMP (R03929, EC 3.1.4.16). Catalysed by 2',3'-cyclic-nucleotide 2'-phosphodiesterase / 3'-nucleotidase: D0436_17190.
* 3'-CMP => Cytidine. 3'-CMP + H2O <=> Cytidine + Orthophosphate (R02370, EC 3.1.3.6). Catalysed by 2',3'-cyclic-nucleotide 2'-phosphodiesterase / 3'-nucleotidase: D0436_17190; 5'/3'-nucleotidase: surE.

[Compounds on the reference map, across all species]
UDP; DNA; RNA; CMP; CTP; L-Glutamine; UTP; Urea; beta-Alanine; UMP; Uracil; CDP; 5-Phospho-alpha-D-ribose 1-diphosphate; Carbamoyl phosphate; Thymine; Thymidine; 3-Oxopropanoate; dCMP; Orotate; Uridine; (S)-Dihydroorotate; dTDP; dTMP; dUMP; Cytosine; Malonate; 5,6-Dihydrouracil; N-Carbamoyl-L-aspartate; dCTP; dTTP; dUTP; Cytidine; Deoxyuridine; 2-Deoxy-D-ribose 1-phosphate; dCDP; Barbiturate; Deoxycytidine; 3-Hydroxypropanoate; Orotidine 5'-phosphate; Pseudouridine 5'-phosphate; (R)-3-Amino-2-methylpropanoate; dUDP; 3'-UMP; Carbamate; Pseudouridine; Methylmalonate; 2',3'-Cyclic CMP; 2',3'-Cyclic UMP; 5-Methylcytosine; 3-Ureidopropionate; 5-Hydroxymethyldeoxycytidylate; 5-Methylbarbiturate; 3'-CMP; P1,P4-Bis(5'-uridyl) tetraphosphate; 2'-Deoxy-5-hydroxymethylcytidine-5'-diphosphate; 2'-Deoxy-5-hydroxymethylcytidine-5'-triphosphate; 3-Oxo-3-ureidopropanoate; (Z)-3-Ureidoacrylate peracid; (Z)-3-Peroxyaminoacrylate; Aminoacrylate; Ureidoacrylate; 3-Oxo-3-ureidoisobutyrate; (R)-5,6-Dihydrothymine; (R)-3-Ureidoisobutyrate

[Modules complete in this genome]
* Pyrimidine ribonucleotide biosynthesis, UMP => UDP/UTP,CDP/CTP (M00052)
* Deoxyribonucleotide biosynthesis, ADP/GDP/CDP/UDP => dATP/dGTP/dCTP/dUTP (M00053)
* Pyrimidine deoxyribonucleotide biosynthesis, UDP => dTTP (M00938)

[Related pathways]
* Pentose phosphate pathway; Arginine biosynthesis; Alanine, aspartate and glutamate metabolism; Valine, leucine and isoleucine degradation; beta-Alanine metabolism
